# Solute transport > channels > CorA family > metal cation transporter (CorA)

Organism: Medicago truncatula
Source: MapMan bin assignment (PLAZA 5.0)

Genes assigned to this bin (3):
- Medtr2g010000
- Medtr5g091570
- Medtr2g028770

Identifier: 24.3.3.2
Parent bin: Solute transport > channels > CorA family
